AMP biosynthesis via de novo pathway in Fusarium oxysporum f. sp. raphani 54005

Class: Purine metabolism. Proteins placed by automatic annotation (unreviewed entries).

Sub-pathway: AMP from IMP
Step 1 of 2: adenylosuccinate synthase (EC 6.3.4.4). Genes: FOQG_14257 (X0BHJ7), FOQG_04225 (X0CHV4), FOQG_02580 (X0CSD7)
  IMP + L-aspartate + GTP = N(6)-(1,2-dicarboxyethyl)-AMP + GDP + phosphate + 2 H(+) [RHEA:15753]
Step 2 of 2: adenylosuccinate lyase (EC 4.3.2.2). Genes: FOQG_14552 (X0BGJ6)
  N(6)-(1,2-dicarboxyethyl)-AMP = fumarate + AMP [RHEA:16853]
  (2S)-2-[5-amino-1-(5-phospho-beta-D-ribosyl)imidazole-4-carboxamido]succinate = 5-amino-1-(5-phospho-beta-D-ribosyl)imidazole-4-carboxamide + fumarate [RHEA:23920]
